Organism: Indicator maculatus. Proteins placed by automatic annotation (unreviewed entries).

Sub-pathway: AMP from IMP
Step 1 of 2: adenylosuccinate synthase (EC 6.3.4.4). Genes: Adssl1a (INDMAC_R04452, A0A7L1G9A6), Adss (INDMAC_R09642, A0A7L1G9Z7)
  IMP + L-aspartate + GTP = N(6)-(1,2-dicarboxyethyl)-AMP + GDP + phosphate + 2 H(+) [RHEA:15753]
Step 2 of 2: adenylosuccinate lyase (EC 4.3.2.2). Genes: Adsl (INDMAC_R07421, A0A7L1GH85)
  (2S)-2-[5-amino-1-(5-phospho-beta-D-ribosyl)imidazole-4-carboxamido]succinate = 5-amino-1-(5-phospho-beta-D-ribosyl)imidazole-4-carboxamide + fumarate [RHEA:23920]
  N(6)-(1,2-dicarboxyethyl)-AMP = fumarate + AMP [RHEA:16853]

Pathway: AMP biosynthesis via de novo pathway (purine metabolism) in Indicator maculatus.
